RNA processing > pre-mRNA splicing > U6-associated LSm accessory ribonucleoprotein complex > component LSm1
Pisum sativum, MapMan bin assignment (PLAZA 5.0)

Identifier: 16.2.3.1
Parent bin: RNA processing > pre-mRNA splicing > U6-associated LSm accessory ribonucleoprotein complex

Genes assigned to this bin (2):
- Psat1g139640
- Psat4g167680
